MapMan bin: Cell wall organisation > pectin > rhamnogalacturonan I > modification and degradation > alpha-L-arabinofuranosidase activities
Species: Aquilegia oxysepala
Database: MapMan bin assignment (PLAZA 5.0)
Identifier: 21.3.2.2.4
Parent bin: Cell wall organisation > pectin > rhamnogalacturonan I > modification and degradation
Child terms with annotated genes: Cell wall organisation > pectin > rhamnogalacturonan I > modification and degradation > alpha-L-arabinofuranosidase activities > bifunctional alpha-L-arabinofuranosidase and beta-D-xylosidase (ASD) (1); Cell wall organisation > pectin > rhamnogalacturonan I > modification and degradation > alpha-L-arabinofuranosidase activities > bifunctional alpha-L-arabinofuranosidase and beta-D-xylosidase (BXL) (11)

Cell wall organisation > pectin > rhamnogalacturonan I > modification and degradation > alpha-L-arabinofuranosidase activities > bifunctional alpha-L-arabinofuranosidase and beta-D-xylosidase (ASD) (1):
Aqoxy1G00043

Cell wall organisation > pectin > rhamnogalacturonan I > modification and degradation > alpha-L-arabinofuranosidase activities > bifunctional alpha-L-arabinofuranosidase and beta-D-xylosidase (BXL) (11):
Aqoxy2G02784, Aqoxy5G02287, Aqoxy1G04288, Aqoxy5G00881, Aqoxy1G00969, Aqoxy7G03114, Aqoxy4G00713_Aqoxy4G00714, Aqoxy3G01531, Aqoxy5G03715, Aqoxy6G00469, Aqoxy1G04289
